A KEGG organism pathway
Organism: Dechloromonas aquae (Prokaryotes > Bacteria > Betaproteobacteria > Dechloromonas)
Projected from a reference pathway through KEGG orthologs, so not all of it need apply to this organism.
Only part of this genome's gene assignments is listed here.

Reaction sequence 1
1. Pyruvate + Thiamin diphosphate => 2-(alpha-Hydroxyethyl)thiamine diphosphate. Pyruvate + Thiamin diphosphate <=> 2-(alpha-Hydroxyethyl)thiamine diphosphate + CO2 (R00014, EC 1.2.4.1). Catalysed by pyruvate dehydrogenase E1 component: aceE (VX159_01150).
2. 2-(alpha-Hydroxyethyl)thiamine diphosphate + Enzyme N6-(lipoyl)lysine <=> [Dihydrolipoyllysine-residue acetyltransferase] S-acetyldihydrolipoyllysine + Thiamin diphosphate (R03270, EC 1.2.4.1). Catalysed by pyruvate dehydrogenase E1 component: aceE.
3. [Dihydrolipoyllysine-residue acetyltransferase] S-acetyldihydrolipoyllysine => Acetyl-CoA + Enzyme N6-(dihydrolipoyl)lysine. Acetyl-CoA + Enzyme N6-(dihydrolipoyl)lysine <=> CoA + [Dihydrolipoyllysine-residue acetyltransferase] S-acetyldihydrolipoyllysine (R02569, EC 2.3.1.12). Catalysed by pyruvate dehydrogenase E2 component (dihydrolipoyllysine-residue acetyltransferase): aceF (VX159_01145).
  Alternative to steps 1-3: Pyruvate => Acetyl-CoA. Pyruvate + CoA + NAD+ <=> Acetyl-CoA + CO2 + NADH + H+ (R00209, EC 1.2.1.104). Catalysed by pyruvate dehydrogenase E1 component: aceE; dihydrolipoyl dehydrogenase: lpdA (VX159_01140), lpdA (VX159_10470); pyruvate dehydrogenase E2 component (dihydrolipoyllysine-residue acetyltransferase): aceF.
4. Enzyme N6-(dihydrolipoyl)lysine <=> Enzyme N6-(lipoyl)lysine. Enzyme N6-(dihydrolipoyl)lysine + NAD+ <=> Enzyme N6-(lipoyl)lysine + NADH + H+ (R07618, EC 1.8.1.4). Catalysed by dihydrolipoyl dehydrogenase: lpdA.

Reaction sequence 2
1. Octanoyl-[acp] => [Lipoyl-carrier protein E2]-N6-octanoyl-L-lysine. Octanoyl-[acp] + Lipoyl-carrier protein E2 <=> [Lipoyl-carrier protein E2]-N6-octanoyl-L-lysine + Acyl-carrier protein (R12427, EC 2.3.1.181). Catalysed by lipoyl(octanoyl) transferase: lipB (VX159_01380).
2. [Lipoyl-carrier protein E2]-N6-octanoyl-L-lysine => Enzyme N6-(dihydrolipoyl)lysine. [Lipoyl-carrier protein E2]-N6-octanoyl-L-lysine + [Fe-S] cluster scaffold protein carrying a [4Fe-4S]2+ cluster + 2 S-Adenosyl-L-methionine + 2 Reduced [2Fe-2S] ferredoxin + 8 H+ <=> Enzyme N6-(dihydrolipoyl)lysine + [Fe-S] cluster scaffold protein + 2 Hydrogen sulfide + 4 Fe2+ + 2 L-Methionine + 2 5'-Deoxyadenosine + 2 Oxidized [2Fe-2S] ferredoxin (R12423, EC 2.8.1.8). Catalysed by lipoyl synthase: lipA (VX159_01385).
3. From the substrate of step 1: Octanoyl-[acp] => [Glycine cleavage system H]-N6-octanoyl-L-lysine. Octanoyl-[acp] + Glycine cleavage system H <=> [Glycine cleavage system H]-N6-octanoyl-L-lysine + Acyl-carrier protein (R12428, EC 2.3.1.181). Catalysed by lipoyl(octanoyl) transferase: lipB.
4. [Glycine cleavage system H]-N6-octanoyl-L-lysine => Dihydrolipoylprotein. [Glycine cleavage system H]-N6-octanoyl-L-lysine + [Fe-S] cluster scaffold protein carrying a [4Fe-4S]2+ cluster + 2 S-Adenosyl-L-methionine + 2 Reduced [2Fe-2S] ferredoxin + 8 H+ <=> Dihydrolipoylprotein + [Fe-S] cluster scaffold protein + 2 Hydrogen sulfide + 4 Fe2+ + 2 L-Methionine + 2 5'-Deoxyadenosine + 2 Oxidized [2Fe-2S] ferredoxin (R12424, EC 2.8.1.8). Catalysed by lipoyl synthase: lipA.

Reaction sequence 3
1. Glycine + Lipoylprotein <=> [Protein]-S8-aminomethyldihydrolipoyllysine + CO2 (R03425, EC 1.4.4.2). Catalysed by glycine cleavage system P protein (glycine dehydrogenase): gcvP (VX159_06255).
2. [Protein]-S8-aminomethyldihydrolipoyllysine + Tetrahydrofolate <=> Dihydrolipoylprotein + 5,10-Methylenetetrahydrofolate + Ammonia (R04125, EC 2.1.2.10). Catalysed by glycine cleavage system T protein (aminomethyltransferase): gcvT (VX159_06265).
3. Dihydrolipoylprotein <=> Lipoylprotein. Dihydrolipoylprotein + NAD+ <=> Lipoylprotein + NADH + H+ (R03815, EC 1.8.1.4). Catalysed by dihydrolipoyl dehydrogenase: lpdA.
4. From the substrate of step 2: Glycine + Tetrahydrofolate => Ammonia + 5,10-Methylenetetrahydrofolate. Glycine + Tetrahydrofolate + NAD+ <=> 5,10-Methylenetetrahydrofolate + Ammonia + CO2 + NADH + H+ (R01221, EC 1.4.1.27). Catalysed by glycine cleavage system P protein (glycine dehydrogenase): gcvP; dihydrolipoyl dehydrogenase: lpdA; glycine cleavage system T protein (aminomethyltransferase): gcvT.

Further reactions
  [Dihydrolipoyllysine-residue succinyltransferase] S-glutaryldihydrolipoyllysine => Enzyme N6-(dihydrolipoyl)lysine + Glutaryl-CoA. Glutaryl-CoA + Enzyme N6-(dihydrolipoyl)lysine <=> CoA + [Dihydrolipoyllysine-residue succinyltransferase] S-glutaryldihydrolipoyllysine (R02571, EC 2.3.1.61). Catalysed by 2-oxoglutarate dehydrogenase E2 component (dihydrolipoamide succinyltransferase): odhB (VX159_10475).
  [Dihydrolipoyllysine-residue succinyltransferase] S-succinyldihydrolipoyllysine => Succinyl-CoA + Enzyme N6-(dihydrolipoyl)lysine. Succinyl-CoA + Enzyme N6-(dihydrolipoyl)lysine <=> CoA + [Dihydrolipoyllysine-residue succinyltransferase] S-succinyldihydrolipoyllysine (R02570, EC 2.3.1.61). Catalysed by 2-oxoglutarate dehydrogenase E2 component (dihydrolipoamide succinyltransferase): odhB.

This pathway is Lipoic acid metabolism - Dechloromonas aquae.
KEGG pathway daj00785
Class: Metabolism > Metabolism of cofactors and vitamins

Modules complete in this genome
  Glycine cleavage system (M00621)
  Pyruvate oxidation, pyruvate => acetyl-CoA (M00307)
  Lipoic acid biosynthesis, plants and bacteria, octanoyl-ACP => dihydrolipoyl-E2/H (M00881)
